Glycogen metabolism in Cotesia typhae

Class: Glycan biosynthesis. Proteins placed by automatic annotation (unreviewed entries).

Other members. Genes: G9C98_001588 (A0A8J5QK90), G9C98_007402 (A0A8J5QY70)
